IMP biosynthesis via salvage pathway in Prosthecobacter gellanilyticus

Class: Purine metabolism. Proteins placed by automatic annotation (unreviewed entries).

Sub-pathway: IMP from hypoxanthine
Step 1 of 1: hypoxanthine phosphoribosyltransferase (EC 2.4.2.8). Genes: BGE01nite_11280 (A0A512M532)
  IMP + diphosphate = hypoxanthine + 5-phospho-alpha-D-ribose 1-diphosphate [RHEA:17973]
  GMP + diphosphate = guanine + 5-phospho-alpha-D-ribose 1-diphosphate [RHEA:25424]
